A KEGG organism pathway
Organism: Opisthocomus hoazin (hoatzin) (Eukaryotes > Animals > Birds > other Neoaves)
Derived from the reference map by orthology, which does not show that the pathway is active here.

## Reaction sequence 1
Step 1: Dolichyl phosphate => N-Acetyl-D-glucosaminyldiphosphodolichol. UDP-N-acetyl-alpha-D-glucosamine + Dolichyl phosphate <=> UMP + N-Acetyl-D-glucosaminyldiphosphodolichol (R05969, EC 2.7.8.15). Catalysed by UDP-N-acetylglucosamine--dolichyl-phosphate N-acetylglucosaminephosphotransferase: DPAGT1 (104332847).
Step 2: N-Acetyl-D-glucosaminyldiphosphodolichol => N,N'-Chitobiosyldiphosphodolichol. UDP-N-acetyl-D-glucosamine + N-Acetyl-D-glucosaminyldiphosphodolichol <=> UDP + N,N'-Chitobiosyldiphosphodolichol (R05970, EC 2.4.1.141). Catalysed by beta-1,4-N-acetylglucosaminyltransferase: ALG13 (104339108).
Step 3: N,N'-Chitobiosyldiphosphodolichol => (GlcNAc)2 (Man)1 (PP-Dol)1. GDP-D-mannose + N,N'-Chitobiosyldiphosphodolichol <=> GDP + G00003 (R05972, EC 2.4.1.142). Catalysed by beta-1,4-mannosyltransferase: ALG1 (104336116).
Step 4: (GlcNAc)2 (Man)1 (PP-Dol)1 => (GlcNAc)2 (Man)2 (PP-Dol)1. GDP-D-mannose + G00003 <=> GDP + G00004 (R05973, EC 2.4.1.132). Catalysed by alpha-1,3/alpha-1,6-mannosyltransferase: ALG2 (104334051).
Step 5: (GlcNAc)2 (Man)2 (PP-Dol)1 => (GlcNAc)2 (Man)3 (PP-Dol)1. GDP-D-mannose + G00004 <=> GDP + G00005 (R06238, EC 2.4.1.257). Catalysed by alpha-1,3/alpha-1,6-mannosyltransferase: ALG2.
Step 6: (GlcNAc)2 (Man)3 (PP-Dol)1 => (GlcNAc)2 (Man)4 (PP-Dol)1. G00005 + GDP-D-mannose <=> G10526 + GDP (R06127, EC 2.4.1.131). Catalysed by alpha-1,2-mannosyltransferase: ALG11 (104336906).
Step 7: (GlcNAc)2 (Man)4 (PP-Dol)1 => (GlcNAc)2 (Man)5 (PP-Dol)1. G10526 + GDP-D-mannose <=> G00006 + GDP (R06128, EC 2.4.1.131). Catalysed by alpha-1,2-mannosyltransferase: ALG11.
Step 8: (GlcNAc)2 (Man)5 (PP-Dol)1 => (GlcNAc)2 (Man)6 (PP-Dol)1. Dolichyl phosphate D-mannose + G00006 <=> Dolichyl phosphate + G10595 (R06258, EC 2.4.1.258). Catalysed by alpha-1,3-mannosyltransferase: ALG3 (104326456).
Step 9: (GlcNAc)2 (Man)6 (PP-Dol)1 => (GlcNAc)2 (Man)7 (PP-Dol)1. Dolichyl phosphate D-mannose + G10595 <=> Dolichyl phosphate + G10596 (R06259, EC 2.4.1.259). Catalysed by alpha-1,2-mannosyltransferase: ALG9 (104336448).
Step 10: (GlcNAc)2 (Man)7 (PP-Dol)1 => (GlcNAc)2 (Man)8 (PP-Dol)1. Dolichyl phosphate D-mannose + G10596 <=> Dolichyl phosphate + G10597 (R06260, EC 2.4.1.260). Catalysed by alpha-1,6-mannosyltransferase: ALG12 (104337334).
Step 11: (GlcNAc)2 (Man)8 (PP-Dol)1 => (GlcNAc)2 (Man)9 (PP-Dol)1. Dolichyl phosphate D-mannose + G10597 <=> Dolichyl phosphate + G00007 (R06261, EC 2.4.1.261). Catalysed by alpha-1,2-mannosyltransferase: ALG9.
Step 12: From the substrate of step 1: Dolichyl phosphate => Dolichyl beta-D-glucosyl phosphate. UDP-glucose + Dolichyl phosphate <=> UDP + Dolichyl beta-D-glucosyl phosphate (R01005, EC 2.4.1.117). Catalysed by dolichyl-phosphate beta-glucosyltransferase: ALG5 (104332718).
Step 13: Dolichyl beta-D-glucosyl phosphate + (GlcNAc)2 (Man)9 (PP-Dol)1 => (Glc)1 (GlcNAc)2 (Man)9 (PP-Dol)1. Dolichyl D-glucosyl phosphate + G00007 <=> Dolichyl phosphate + G10598 (R06262, EC 2.4.1.267). Catalysed by alpha-1,3-glucosyltransferase: ALG6 (104326602).
Step 14: (Glc)1 (GlcNAc)2 (Man)9 (PP-Dol)1 => (Glc)2 (GlcNAc)2 (Man)9 (PP-Dol)1. Dolichyl D-glucosyl phosphate + G10598 <=> Dolichyl phosphate + G10599 (R06263, EC 2.4.1.265). Catalysed by alpha-1,3-glucosyltransferase: ALG8 (104326259).
Step 15: (Glc)2 (GlcNAc)2 (Man)9 (PP-Dol)1 => (Glc)3 (GlcNAc)2 (Man)9 (PP-Dol)1. Dolichyl D-glucosyl phosphate + G10599 <=> Dolichyl phosphate + G00008 (R06264, EC 2.4.1.256). Catalysed by alpha-1,2-glucosyltransferase: ALG10 (104328729).

## Reaction sequence 2 (genes listed for only part of it)
Step 1: (GlcNAc)3 (Man)5 (Asn)1 => (GlcNAc)3 (Man)3 (Asn)1. G00013 + 2 H2O <=> G00014 + 2 alpha-D-Mannose (R05984, EC 3.2.1.114). Catalysed by alpha-mannosidase II: MAN2A1 (104337837).
Step 2: (GlcNAc)3 (Man)3 (Asn)1 => (GlcNAc)4 (Man)3 (Asn)1. Reaction R05985. No gene is listed for this step.
Step 3: (GlcNAc)4 (Man)3 (Asn)1 => (GlcNAc)5 (Man)3 (Asn)1. UDP-N-acetyl-D-glucosamine + G00015 <=> UDP + G00019 (R05986, EC 2.4.1.144). Catalysed by beta-1,4-mannosyl-glycoprotein beta-1,4-N-acetylglucosaminyltransferase: MGAT3 (104329816).
Step 4: From the product of step 2: (GlcNAc)4 (Man)3 (Asn)1 => (GlcNAc)5 (Man)3 (Asn)1. UDP-N-acetyl-D-glucosamine + G00015 <=> UDP + G00020 (R05987, EC 2.4.1.145). Catalysed by alpha-1,3-mannosylglycoprotein beta-1,4-N-acetylglucosaminyltransferase A/B: MGAT4B (104326917), MGAT4D (104336710), MGAT4A (104337889).
Step 5: (GlcNAc)5 (Man)3 (Asn)1 => (GlcNAc)6 (Man)3 (Asn)1. UDP-N-acetyl-D-glucosamine + G00020 <=> UDP + G00021 (R05991, EC 2.4.1.155). Catalysed by alpha-1,3(6)-mannosylglycoprotein beta-1,6-N-acetyl-glucosaminyltransferase: MGAT5 (104333246); mannosyl alpha-1,6-glycoprotein beta-1,6-N-acetyl-glucosaminyltransferase, isozyme B: MGAT5B (104334672).
Step 6: (GlcNAc)6 (Man)3 (Asn)1 => (GlcNAc)7 (Man)3 (Asn)1. UDP-N-acetyl-D-glucosamine + G00021 <=> UDP + G00022 (R05992, EC 2.4.1.201). Catalysed by alpha-1,3-mannosylglycoprotein beta-1,4-N-acetylglucosaminyltransferase C: 104337055.
Step 7: From the product of step 2: (GlcNAc)4 (Man)3 (Asn)1 => Core fucose. GDP-L-fucose + G00015 <=> GDP + Core fucose (R05988, EC 2.4.1.68). Catalysed by glycoprotein 6-alpha-L-fucosyltransferase: FUT8 (104328076).
Step 8: Core fucose => (Gal)2 (GlcNAc)4 (LFuc)1 (Man)3 (Asn)1. 2 UDP-D-galactose + Core fucose <=> 2 UDP + G00017 (R05989, EC 2.4.1.38). Catalysed by beta-1,4-galactosyltransferase 1: B4GALT1 (104338458); beta-1,4-galactosyltransferase 2: B4GALT2 (104338853); beta-1,4-galactosyltransferase 3: B4GALT3 (104328250).
Step 9: (Gal)2 (GlcNAc)4 (LFuc)1 (Man)3 (Asn)1 => DS 3. 2 CMP-N-acetylneuraminate + G00017 <=> 2 CMP + DS 3 (R05990, EC 2.4.3.1). Catalysed by beta-galactoside alpha-2,6-sialyltransferase (sialyltransferase 1): ST6GAL1 (104327434).

## Further reactions
(GlcNAc)2 (Man)9 (Asn)1 => (GlcNAc)2 (Man)8 (Asn)1. H2O + G00011 <=> D-Mannose + G10694 (R06722, EC 3.2.1.209). Catalysed by endoplasmic reticulum Man9GlcNAc2 1,2-alpha-mannosidase: MAN1B1 (104329737).
(GlcNAc)2 (Man)8 (Asn)1 => (GlcNAc)2 (Man)5 (Asn)1. G10694 + 3 H2O <=> G00012 + 3 D-Mannose (R12479, EC 3.2.1.113). Catalysed by mannosyl-oligosaccharide alpha-1,2-mannosidase: MAN1C1 (104326290), MAN1A1 (104327031), MAN1A2 (104327499).
(Glc)3 (GlcNAc)2 (Man)9 (PP-Dol)1 + Protein asparagine => Dolichyl diphosphate + (Glc)3 (GlcNAc)2 (Man)9 (Asn)1. Protein asparagine + G00008 <=> Dolichyl diphosphate + G00009 (R05976, EC 2.4.99.18). Catalysed by dolichyl-diphosphooligosaccharide---protein glycosyltransferase: STT3B (104332635), STT3A (104335816); dolichyl-diphosphooligosaccharide---protein glycosyltransferase subunit 1 (ribophorin I): RPN1 (104333190); dolichyl-diphosphooligosaccharide---protein glycosyltransferase subunit 2 (ribophorin II): RPN2 (104339550); dolichyl-diphosphooligosaccharide---protein glycosyltransferase subunit MAGT1/TUSC3: TUSC3 (104334903), MAGT1 (104339094); oligosaccharyltransferase complex subunit OSTC: OSTC (104327259).
Dolichol => Dolichyl phosphate. CTP + Dolichol <=> CDP + Dolichyl phosphate (R01018, EC 2.7.1.108). Catalysed by dolichol kinase: DOLK (104329333).
GDP-mannose + Dolichyl phosphate => Dolichyl phosphate D-mannose. GDP-mannose + Dolichyl phosphate <=> GDP + Dolichyl phosphate D-mannose (R01009, EC 2.4.1.83). Catalysed by dolichol-phosphate mannosyltransferase: DPM1 (104328847); dolichol phosphate-mannose biosynthesis regulatory protein: DPM2 (104330235).
Dolichyl diphosphate => Dolichyl phosphate. Dolichyl diphosphate + H2O <=> Dolichyl phosphate + Orthophosphate (R01004, EC 3.6.1.43). Catalysed by dolichyldiphosphatase: DOLPP1 (104329860).
Polyprenol => Dolichol. Dolichol + NADP+ <=> Polyprenol + NADPH + H+ (R12299, EC 1.3.1.94). Catalysed by 3-oxo-5-alpha-steroid 4-dehydrogenase 3 / polyprenol reductase: SRD5A3 (104334923).
Polyprenol => ditrans,polycis-Polyprenal. Polyprenol + NAD+ <=> ditrans,polycis-Polyprenal + NADH + H+ (R13402, EC 1.1.1.441). Catalysed by polyprenol dehydrogenase [NAD(P)H]: DHRSX (104326405).
ditrans,polycis-Polyprenal => Dolichal. Dolichal + NADP+ <=> ditrans,polycis-Polyprenal + NADPH + H+ (R13444, EC 1.3.1.94). Catalysed by 3-oxo-5-alpha-steroid 4-dehydrogenase 3 / polyprenol reductase: SRD5A3.
Dolichal => Dolichol. Dolichol + NADP+ <=> Dolichal + NADPH + H+ (R13403, EC 1.1.1.441). Catalysed by polyprenol dehydrogenase [NAD(P)H]: DHRSX.

## Interactions and regulation (reference wiring, genes placed by orthology)
MAN1B1 is linked to MAN1C1/MAN1A1/MAN1A2 (relation type not given).

## Other genes on the map
ST6GAL2 (104335277): beta-galactoside alpha-2,6-sialyltransferase 2 [K00779; EC 2.4.3.1]

Name of this pathway: N-Glycan biosynthesis - Opisthocomus hoazin (hoatzin)
KEGG pathway oha00510
Class: Metabolism > Glycan biosynthesis and metabolism
